A KEGG organism pathway
Organism: Dermatophagoides farinae (American house dust mite) (Eukaryotes > Animals > other Arthropods > Chelicerates)
The steps and any description are KEGG's general ones. This genome's genes are matched to them by orthology.

## Reaction sequence 1 (genes listed for only part of it)
1) Propanoyl-CoA <=> Propenoyl-CoA. Propanoyl-CoA + Oxygen <=> Propenoyl-CoA + Hydrogen peroxide (R12356, EC 1.3.3.6). Catalysed by acyl-CoA oxidase: 124499604.
2) Propenoyl-CoA <=> 3-Hydroxypropionyl-CoA. 3-Hydroxypropionyl-CoA <=> Propenoyl-CoA + H2O (R03045, EC 4.2.1.17). Catalysed by enoyl-CoA hydratase: Echs1 (124495807); enoyl-CoA hydratase / long-chain 3-hydroxyacyl-CoA dehydrogenase: Mtpalpha (124495829).
3) 3-Hydroxypropionyl-CoA <=> 3-Hydroxypropanoate. 3-Hydroxypropanoate + CoA <=> 3-Hydroxypropionyl-CoA + H2O (R03158, EC 3.1.2.4). Catalysed by 3-hydroxyisobutyryl-CoA hydrolase: Hibch (124495602).
4) 3-Hydroxypropanoate <=> 3-Oxopropanoate. Reaction R01608. No gene is listed for this step.
5) 3-Oxopropanoate => Acetyl-CoA. 3-Oxopropanoate + CoA + NAD+ <=> Acetyl-CoA + CO2 + NADH + H+ (R00705, EC 1.2.1.18, 1.2.1.27). Catalysed by malonate-semialdehyde dehydrogenase (acetylating) / methylmalonate-semialdehyde dehydrogenase: 124498064. Alternatively: 3-Oxopropanoate + CoA + NADP+ <=> Acetyl-CoA + CO2 + NADPH + H+ (R00706, EC 1.2.1.18). Catalysed by malonate-semialdehyde dehydrogenase (acetylating) / methylmalonate-semialdehyde dehydrogenase: 124498064.

## Further reactions
beta-Alanine <=> 3-Oxopropanoate. beta-Alanine + 2-Oxoglutarate <=> 3-Oxopropanoate + L-Glutamate (R00908, EC 2.6.1.19). Catalysed by 4-aminobutyrate aminotransferase / (S)-3-amino-2-methylpropionate transaminase: Gabat (124498065).
Carnosine => beta-Alanine + L-Histidine. Carnosine + H2O <=> beta-Alanine + L-Histidine (R01166, EC 3.4.13.18). Catalysed by cytosolic nonspecific dipeptidase: Cndp2 (124492451), 124492527.
L-Aspartate => beta-Alanine. L-Aspartate <=> beta-Alanine + CO2 (R00489, EC 4.1.1.15). Catalysed by glutamate decarboxylase: Gad1 (124495820).
Malonyl-CoA => Acetyl-CoA. Malonyl-CoA <=> Acetyl-CoA + CO2 (R00233, EC 4.1.1.9). Catalysed by malonyl-CoA decarboxylase: 124499142.
5,6-Dihydrouracil <=> Uracil. 5,6-Dihydrouracil + NADP+ <=> Uracil + NADPH + H+ (R00978, EC 1.3.1.2). Catalysed by dihydropyrimidine dehydrogenase (NADP+): su(r) (124494592).
3-Ureidopropionate <=> beta-Alanine. 3-Ureidopropionate + H2O <=> beta-Alanine + CO2 + Ammonia (R00905, EC 3.5.1.6). Catalysed by beta-ureidopropionase: pyd3 (124499461).
Spermine => Spermidine + 3-Aminopropanal. Spermine + Oxygen + H2O <=> Spermidine + 3-Aminopropanal + Hydrogen peroxide (R09076, EC 1.5.3.16). Catalysed by spermine oxidase: 124492613.
3-Aminopropanal => beta-Alanine. 3-Aminopropanal + NAD+ + H2O <=> beta-Alanine + NADH + H+ (R00904, EC 1.2.1.3, 1.2.1.5). Catalysed by aldehyde dehydrogenase (NAD+): 124497378, 124497727, 124492962; aldehyde dehydrogenase (NAD(P)+): 124495804, 124497638, 124494503; aldehyde dehydrogenase family 7 member A1: Aldh7A1 (124490216).
4-Aminobutyraldehyde => 4-Aminobutanoate. 4-Aminobutyraldehyde + NAD+ + H2O <=> 4-Aminobutanoate + NADH + H+ (R02549, EC 1.2.1.3). Catalysed by aldehyde dehydrogenase (NAD+): 124497378, 124497727, 124492962; aldehyde dehydrogenase family 7 member A1: Aldh7A1.

## Compounds on the reference map, across all species
Acetyl-CoA; L-Aspartate; Malonyl-CoA; beta-Alanine; Propanoyl-CoA; Uracil; L-Histidine; 3-Oxopropanoate; Spermidine; 4-Aminobutanoate; Malonate; Carnosine; 5,6-Dihydrouracil; 4-Aminobutyraldehyde; Spermine; Propynoate; Pantothenate; Propenoyl-CoA; 1,3-Diaminopropane; 3-Hydroxypropanoate; N-Acetyl-beta-alanine; beta-Alanyl-N(pi)-methyl-L-histidine; beta-Alanyl-CoA; 3-Ureidopropionate; D-4'-Phosphopantothenate; Quinolinate; beta-Alanyl-L-arginine; beta-Alanyl-L-lysine; 3-Aminopropanal; 3-Hydroxypropionyl-CoA; beta-Nitropropanoate; 3-Aminopropiononitrile

Name of this pathway: beta-Alanine metabolism - Dermatophagoides farinae (American house dust mite)
KEGG pathway dfr00410
Class: Metabolism > Metabolism of other amino acids

## Modules complete in this genome
Pyrimidine degradation, uracil => beta-alanine, thymine => 3-aminoisobutanoate (M00046)

## Related pathways
Fatty acid biosynthesis; Pyrimidine metabolism; Alanine, aspartate and glutamate metabolism; Arginine and proline metabolism; Propanoate metabolism; Pantothenate and CoA biosynthesis
